Lipoic acid metabolism - Gordonia bronchialis
KEGG pathway gbr00785
Organism: Gordonia bronchialis (Prokaryotes > Bacteria > Actinomycetota > Gordonia)
Projected from a reference pathway through KEGG orthologs, so not all of it need apply to this organism.
Class: Metabolism > Metabolism of cofactors and vitamins

## Pyruvate oxidation, pyruvate => acetyl-CoA (module M00307, complete in this genome)
(1) Pyruvate + Thiamin diphosphate => 2-(alpha-Hydroxyethyl)thiamine diphosphate. Pyruvate + Thiamin diphosphate <=> 2-(alpha-Hydroxyethyl)thiamine diphosphate + CO2 (R00014, EC 1.2.4.1). Catalysed by pyruvate dehydrogenase E1 component: Gbro_3119.
(2) 2-(alpha-Hydroxyethyl)thiamine diphosphate + Enzyme N6-(lipoyl)lysine <=> [Dihydrolipoyllysine-residue acetyltransferase] S-acetyldihydrolipoyllysine + Thiamin diphosphate (R03270, EC 1.2.4.1). Catalysed by pyruvate dehydrogenase E1 component: Gbro_3119.
(3) [Dihydrolipoyllysine-residue acetyltransferase] S-acetyldihydrolipoyllysine => Acetyl-CoA + Enzyme N6-(dihydrolipoyl)lysine. Acetyl-CoA + Enzyme N6-(dihydrolipoyl)lysine <=> CoA + [Dihydrolipoyllysine-residue acetyltransferase] S-acetyldihydrolipoyllysine (R02569, EC 2.3.1.12). Catalysed by pyruvate dehydrogenase E2 component (dihydrolipoyllysine-residue acetyltransferase): Gbro_3074.
* Alternative to steps 1-3: Pyruvate => Acetyl-CoA. Pyruvate + CoA + NAD+ <=> Acetyl-CoA + CO2 + NADH + H+ (R00209, EC 1.2.1.104). Catalysed by pyruvate dehydrogenase E1 component: Gbro_3119; dihydrolipoyl dehydrogenase: Gbro_0745; pyruvate dehydrogenase E2 component (dihydrolipoyllysine-residue acetyltransferase): Gbro_3074.
(4) Enzyme N6-(dihydrolipoyl)lysine <=> Enzyme N6-(lipoyl)lysine. Enzyme N6-(dihydrolipoyl)lysine + NAD+ <=> Enzyme N6-(lipoyl)lysine + NADH + H+ (R07618, EC 1.8.1.4). Catalysed by dihydrolipoyl dehydrogenase: Gbro_0745.

## Lipoic acid biosynthesis, plants and bacteria, octanoyl-ACP => dihydrolipoyl-E2/H (module M00881, complete in this genome)
(1) Octanoyl-[acp] => [Lipoyl-carrier protein E2]-N6-octanoyl-L-lysine. Octanoyl-[acp] + Lipoyl-carrier protein E2 <=> [Lipoyl-carrier protein E2]-N6-octanoyl-L-lysine + Acyl-carrier protein (R12427, EC 2.3.1.181). Catalysed by lipoyl(octanoyl) transferase: Gbro_3076.
(2) [Lipoyl-carrier protein E2]-N6-octanoyl-L-lysine => Enzyme N6-(dihydrolipoyl)lysine. [Lipoyl-carrier protein E2]-N6-octanoyl-L-lysine + [Fe-S] cluster scaffold protein carrying a [4Fe-4S]2+ cluster + 2 S-Adenosyl-L-methionine + 2 Reduced [2Fe-2S] ferredoxin + 8 H+ <=> Enzyme N6-(dihydrolipoyl)lysine + [Fe-S] cluster scaffold protein + 2 Hydrogen sulfide + 4 Fe2+ + 2 L-Methionine + 2 5'-Deoxyadenosine + 2 Oxidized [2Fe-2S] ferredoxin (R12423, EC 2.8.1.8). Catalysed by lipoyl synthase: Gbro_3077.
(3) From the substrate of step 1: Octanoyl-[acp] => [Glycine cleavage system H]-N6-octanoyl-L-lysine. Octanoyl-[acp] + Glycine cleavage system H <=> [Glycine cleavage system H]-N6-octanoyl-L-lysine + Acyl-carrier protein (R12428, EC 2.3.1.181). Catalysed by lipoyl(octanoyl) transferase: Gbro_3076.
(4) [Glycine cleavage system H]-N6-octanoyl-L-lysine => Dihydrolipoylprotein. [Glycine cleavage system H]-N6-octanoyl-L-lysine + [Fe-S] cluster scaffold protein carrying a [4Fe-4S]2+ cluster + 2 S-Adenosyl-L-methionine + 2 Reduced [2Fe-2S] ferredoxin + 8 H+ <=> Dihydrolipoylprotein + [Fe-S] cluster scaffold protein + 2 Hydrogen sulfide + 4 Fe2+ + 2 L-Methionine + 2 5'-Deoxyadenosine + 2 Oxidized [2Fe-2S] ferredoxin (R12424, EC 2.8.1.8). Catalysed by lipoyl synthase: Gbro_3077.

## Glycine cleavage system (module M00621, complete in this genome)
(1) Glycine + Lipoylprotein <=> [Protein]-S8-aminomethyldihydrolipoyllysine + CO2 (R03425, EC 1.4.4.2). Catalysed by glycine cleavage system P protein (glycine dehydrogenase): Gbro_2769.
(2) [Protein]-S8-aminomethyldihydrolipoyllysine + Tetrahydrofolate <=> Dihydrolipoylprotein + 5,10-Methylenetetrahydrofolate + Ammonia (R04125, EC 2.1.2.10). Catalysed by glycine cleavage system T protein (aminomethyltransferase): Gbro_3071.
(3) Dihydrolipoylprotein <=> Lipoylprotein. Dihydrolipoylprotein + NAD+ <=> Lipoylprotein + NADH + H+ (R03815, EC 1.8.1.4). Catalysed by dihydrolipoyl dehydrogenase: Gbro_0745.
(4) From the substrate of step 2: Glycine + Tetrahydrofolate => Ammonia + 5,10-Methylenetetrahydrofolate. Glycine + Tetrahydrofolate + NAD+ <=> 5,10-Methylenetetrahydrofolate + Ammonia + CO2 + NADH + H+ (R01221, EC 1.4.1.27). Catalysed by glycine cleavage system P protein (glycine dehydrogenase): Gbro_2769; dihydrolipoyl dehydrogenase: Gbro_0745; glycine cleavage system T protein (aminomethyltransferase): Gbro_3071; glycine cleavage system H protein: Gbro_2776.

## Further reactions
* 2-Oxoglutarate + Thiamin diphosphate => 3-Carboxy-1-hydroxypropyl-ThPP. 2-Oxoglutarate + Thiamin diphosphate <=> 3-Carboxy-1-hydroxypropyl-ThPP + CO2 (R00621, EC 1.2.4.2). Catalysed by multifunctional 2-oxoglutarate metabolism enzyme: Gbro_1883.
* 3-Carboxy-1-hydroxypropyl-ThPP + Enzyme N6-(lipoyl)lysine <=> [Dihydrolipoyllysine-residue succinyltransferase] S-succinyldihydrolipoyllysine + Thiamin diphosphate (R03316, EC 1.2.4.2). Catalysed by multifunctional 2-oxoglutarate metabolism enzyme: Gbro_1883.
* [Dihydrolipoyllysine-residue succinyltransferase] S-succinyldihydrolipoyllysine => Succinyl-CoA + Enzyme N6-(dihydrolipoyl)lysine. Succinyl-CoA + Enzyme N6-(dihydrolipoyl)lysine <=> CoA + [Dihydrolipoyllysine-residue succinyltransferase] S-succinyldihydrolipoyllysine (R02570, EC 2.3.1.61). Catalysed by multifunctional 2-oxoglutarate metabolism enzyme: Gbro_1883.

## Modules complete in this genome
* Glycine cleavage system (M00621)
* Pyruvate oxidation, pyruvate => acetyl-CoA (M00307)
* Lipoic acid biosynthesis, plants and bacteria, octanoyl-ACP => dihydrolipoyl-E2/H (M00881)
